A KEGG organism pathway
Organism: Bacillus mojavensis (Prokaryotes > Bacteria > Bacilli > Bacillus)
Projected from a reference pathway through KEGG orthologs, so not all of it need apply to this organism.

Reactions
* Digalactosylceramide => Galactosylceramide. Digalactosylceramide + H2O <=> Galactosylceramide + D-Galactose (R04019, EC 3.2.1.22). Catalysed by alpha-galactosidase: melA (HC660_28940).
* Lactosylceramide => Glucosylceramide. Lactosylceramide + H2O <=> Glucosylceramide + D-Galactose (R03355, EC 3.2.1.23). Catalysed by beta-galactosidase: rhgZ (HC660_07560).
* alpha-D-Galactosyl-(1->4)-beta-D-galactosyl-(1->4)-beta-D-glucosyl-(1<->1)-ceramide => Lactosylceramide. alpha-D-Galactosyl-(1->4)-beta-D-galactosyl-(1->4)-beta-D-glucosyl-(1<->1)-ceramide + H2O <=> D-Galactose + Lactosylceramide (R03618, EC 3.2.1.22). Catalysed by alpha-galactosidase: melA.

This pathway is Sphingolipid metabolism - Bacillus mojavensis.
KEGG pathway bmoj00600
Class: Metabolism > Lipid metabolism
